# Protein modification > glycosylation > N-linked glycosylation > complex N-glycan maturation > class-II alpha-mannosidase II

Organism: Lotus japonicus
Source: MapMan bin assignment (MapMan store resource 543)

Genes assigned to this bin (1):
- lotjagi2g1v0252400

Identifier: 18.1.1.6.4
Parent bin: Protein modification > glycosylation > N-linked glycosylation > complex N-glycan maturation
